Beta-ketoadipate pathway in Kribbella jejuensis

Class: Aromatic compound metabolism. Proteins placed by automatic annotation (unreviewed entries).

Sub-pathway: 5-oxo-4,5-dihydro-2-furylacetate from catechol
Step 3 of 3: muconolactone Delta-isomerase (EC 5.3.3.4). Genes: FB475_4688 (A0A542E8U5)
  (S)-muconolactone = (4,5-dihydro-5-oxofuran-2-yl)-acetate [RHEA:12348]
